Organism: Pseudoxanthomonas spadix BD-a59. Proteins placed by automatic annotation (unreviewed entries).

Sub-pathway: nicotinate D-ribonucleotide from nicotinate
Step 1 of 1: nicotinate phosphoribosyltransferase (EC 6.3.4.21). Genes: pncB (DSC_02750, G7UW90)
  5-phospho-alpha-D-ribose 1-diphosphate + nicotinate + ATP + H2O = nicotinate beta-D-ribonucleotide + ADP + phosphate + diphosphate [RHEA:36163]

Sub-pathway: quinolinate from L-kynurenine
Step 1 of 3: kynurenine 3-monooxygenase (EC 1.14.13.9). Genes: kmo (DSC_08465, G7UV63)
  L-kynurenine + NADPH + O2 + H(+) = 3-hydroxy-L-kynurenine + NADP(+) + H2O [RHEA:20545]
Step 2 of 3: kynureninase (EC 3.7.1.3). Genes: kynU (DSC_08470, G7UV64)
  L-kynurenine + H2O = anthranilate + L-alanine + H(+) [RHEA:16813]
  3-hydroxy-L-kynurenine + H2O = 3-hydroxyanthranilate + L-alanine + H(+) [RHEA:25143]
Step 3 of 3: 3-hydroxyanthranilate 3,4-dioxygenase (EC 1.13.11.6). Genes: nbaC (DSC_08475, G7UV65)
  3-hydroxyanthranilate + O2 = (2Z,4Z)-2-amino-3-carboxymuconate 6-semialdehyde [RHEA:17953]

Sub-pathway: nicotinate D-ribonucleotide from quinolinate
Step 1 of 1: nicotinate-nucleotide diphosphorylase (carboxylating) (EC 2.4.2.19). Genes: DSC_12365 (G7URC5)
  nicotinate beta-D-ribonucleotide + CO2 + diphosphate = quinolinate + 5-phospho-alpha-D-ribose 1-diphosphate + 2 H(+) [RHEA:12733]

Sub-pathway: deamido-NAD(+) from nicotinate D-ribonucleotide
Step 1 of 1: nicotinate-nucleotide adenylyltransferase (EC 2.7.7.18). Genes: nadD (DSC_11295, G7UQ19)
  nicotinate beta-D-ribonucleotide + ATP + H(+) = deamido-NAD(+) + diphosphate [RHEA:22860]

Sub-pathway: NAD(+) from deamido-NAD(+) (L-Gln route)
Step 1 of 1: NAD(+) synthase (glutamine-hydrolyzing) (EC 6.3.5.1). Genes: nadE (DSC_05050, G7UPX3)
  deamido-NAD(+) + L-glutamine + ATP + H2O = L-glutamate + AMP + diphosphate + NAD(+) + H(+) [RHEA:24384]

Pathway: NAD(+) biosynthesis (cofactor biosynthesis) in Pseudoxanthomonas spadix BD-a59.
